RNA polymerase in Porifericola rhodea NBRC 107748

Genome GCF_030506305.1 (Bacteroidota); 6 of 16 orthologous groups present.

- RpoA, DNA-directed RNA polymerase, alpha subunit/40 kD subunit (COG0202): PZB74_RS01285 (WP_302240132.1, 330 aa)
- RpoB, DNA-directed RNA polymerase, beta subunit/140 kD subunit (COG0085): PZB74_RS01450 (WP_302240182.1, 1291 aa)
- RpoC, DNA-directed RNA polymerase, beta' subunit/160 kD subunit (COG0086): PZB74_RS01445 (WP_302240180.1, 1442 aa)
- RpoD, DNA-directed RNA polymerase, sigma subunit (sigma70/sigma32) (COG0568): PZB74_RS15695 (WP_302237764.1, 287 aa), PZB74_RS22440 (WP_302239673.1, 287 aa)
- RpoE, DNA-directed RNA polymerase specialized sigma subunit, sigma24 family (COG1595): PZB74_RS00115 (WP_302239762.1, 202 aa), PZB74_RS01090 (WP_302240067.1, 207 aa), PZB74_RS02950 (WP_302240638.1, 199 aa), PZB74_RS03215 (WP_302240727.1, 206 aa), PZB74_RS03600 (WP_302240848.1, 186 aa), PZB74_RS03690 (WP_302240881.1, 214 aa), PZB74_RS03780 (WP_302240910.1, 174 aa), PZB74_RS03965 (WP_302240968.1, 199 aa), PZB74_RS05000 (WP_302241248.1, 189 aa), PZB74_RS05215 (WP_302241296.1, 170 aa), PZB74_RS06955 (WP_302241698.1, 192 aa), PZB74_RS08920 (WP_302242234.1, 220 aa), PZB74_RS10135 (WP_302242486.1, 223 aa), PZB74_RS10585 (WP_302242579.1, 182 aa), PZB74_RS10975 (WP_302242665.1, 183 aa), PZB74_RS11065 (WP_302242684.1, 232 aa), PZB74_RS11110 (WP_302242696.1, 202 aa), PZB74_RS11135 (WP_302242702.1, 193 aa), PZB74_RS11375 (WP_302236027.1, 183 aa), PZB74_RS11405 (WP_302236040.1, 184 aa), PZB74_RS11475 (WP_302236067.1, 201 aa), PZB74_RS12845 (WP_302236604.1, 180 aa), PZB74_RS13185 (WP_302236736.1, 198 aa), PZB74_RS13600 (WP_302236894.1, 198 aa), PZB74_RS14295 (WP_302237148.1, 176 aa), PZB74_RS14830 (WP_302237369.1, 173 aa), PZB74_RS14855 (WP_302237380.1, 203 aa), PZB74_RS14890 (WP_302237392.1, 179 aa), PZB74_RS15160 (WP_302237506.1, 177 aa), PZB74_RS15445 (WP_302237655.1, 200 aa), PZB74_RS15545 (WP_302237694.1, 212 aa), PZB74_RS16615 (WP_302238136.1, 170 aa), PZB74_RS16955 (WP_302238266.1, 206 aa), PZB74_RS16975 (WP_302238277.1, 220 aa), PZB74_RS17715 (WP_302238499.1, 193 aa), PZB74_RS18020 (WP_302238559.1, 209 aa), PZB74_RS18450 (WP_302238639.1, 192 aa), PZB74_RS20135 (WP_302239001.1, 190 aa), PZB74_RS20365 (WP_302239067.1, 174 aa), PZB74_RS20940 (WP_302239224.1, 201 aa), PZB74_RS21095 (WP_302239273.1, 205 aa), PZB74_RS21350 (WP_302239350.1, 198 aa)
- RpoN, DNA-directed RNA polymerase specialized sigma subunit, sigma54 homolog (COG1508): PZB74_RS00790 (WP_302239978.1, 482 aa)
Not found in this genome: RpoE (COG3343), RpoEps (COG5503), RpoF (COG1460), RpoZ (COG1758), FliA (COG1191), RPB5 (COG2012), RPB7 (COG1095), RPB9 (COG1594), RPB11 (COG1761), RPC10 (COG1996)
